Tricarboxylic acid cycle in Duganella callida

Class: Carbohydrate metabolism. Proteins placed by automatic annotation (unreviewed entries).

Sub-pathway: isocitrate from oxaloacetate
Step 1 of 2: citrate synthase (unknown stereospecificity) (EC 2.3.3.16); citrate (Si)-synthase (EC 2.3.3.1). Genes: gltA (E4L98_01195, A0A4Y9SXC3)
  oxaloacetate + acetyl-CoA + H2O = citrate + CoA + H(+) [RHEA:16845]
Step 1 of 2: citrate synthase (unknown stereospecificity) (EC 2.3.3.16); citrate (Si)-synthase (EC 2.3.3.1); 2-methylcitrate synthase (EC 2.3.3.5). Genes: prpC (E4L98_03800, A0A4Y9SXK7)
  oxaloacetate + acetyl-CoA + H2O = citrate + CoA + H(+) [RHEA:16845]
  propanoyl-CoA + oxaloacetate + H2O = (2S,3S)-2-methylcitrate + CoA + H(+) [RHEA:23780]
Step 2 of 2: aconitate hydratase (EC 4.2.1.3); 2-methylisocitrate dehydratase (EC 4.2.1.99). Genes: acnA (E4L98_01245, A0A4Y9SXD2), acnB (E4L98_00285, A0A4Y9T1I3)
  citrate = D-threo-isocitrate [RHEA:10336]
  (2S,3R)-3-hydroxybutane-1,2,3-tricarboxylate = 2-methyl-cis-aconitate + H2O [RHEA:17941]

Sub-pathway: succinate from succinyl-CoA (ligase route)
Step 1 of 1: succinate--CoA ligase (ADP-forming) (EC 6.2.1.5); succinate--CoA ligase (GDP-forming) (EC 6.2.1.4). Genes: sucD (E4L98_14485, A0A4Y9SGT3), sucC (E4L98_14480, A0A4Y9SIP0)
  succinate + ATP + CoA = succinyl-CoA + ADP + phosphate [RHEA:17661]
  GTP + succinate + CoA = succinyl-CoA + GDP + phosphate [RHEA:22120]

Sub-pathway: fumarate from succinate (eukaryal route)
Step 1 of 1: succinate dehydrogenase (EC 1.3.5.1). Genes: E4L98_01210 (A0A4Y9SWT0)
  a quinone + succinate = fumarate + a quinol [RHEA:40523]

Sub-pathway: (S)-malate from fumarate
Step 1 of 1: fumarate hydratase (EC 4.2.1.2). Genes: fumC (E4L98_23565, A0A4Y9S563)
  (S)-malate = fumarate + H2O [RHEA:12460]

Not placed at a step:
Other members. Genes: E4L98_19470 (A0A4Y9SDX1), sdhD (E4L98_01215, A0A4Y9SW84)
